One subsystem of EMBL GEMs Neptunomonas qingdaonensis CGMCC 1 10971, a genome-scale metabolic model of Neptunomonas qingdaonensis CGMCC 1 10971: 10 reactions and 16 genes.
The model file names no subsystems; reactions are grouped by the subsystem or pathway that their identifiers have in BiGG, VMH, KEGG or MetaCyc, so a group may be only a fragment of its pathway.

- NADP+ + D-Serine ⇌ 2-Aminomalonate semialdehyde + H+ + NADPH in the cytosol. D-serine dehydrogenase, encoded by WP_090726017.1.
- NADP+ + L-Serine ⇌ 2-Aminomalonate semialdehyde + H+ + NADPH in the cytosol. L-serine dehydrogenase (EC 1.1.1.276), encoded by WP_090726017.1.
- 3-Phospho-D-glycerate + NAD+ → 3-Phosphohydroxypyruvate + H+ + NADH in the cytosol. Phosphoglycerate dehydrogenase (EC 1.1.1.95), encoded by WP_090723681.1 or WP_090726864.1.
- 3-Phosphohydroxypyruvate + L-Glutamate → 2-Oxoglutarate + O-Phospho-L-serine in the cytosol. Phosphoserine transaminase (EC 2.6.1.52), encoded by WP_090724255.1.
- H2O + O-Phospho-L-serine → Phosphate + L-Serine in the cytosol. Phosphoserine phosphatase (L-serine) (EC 3.1.3.3), encoded by WP_090728915.1 or WP_090730449.1 or WP_090730479.1.
- L-Serine + 5,6,7,8-Tetrahydrofolate ⇌ Glycine + H2O + 5,10-Methylenetetrahydrofolate in the cytosol. Glycine hydroxymethyltransferase, reversible (EC 2.1.2.1), encoded by WP_090723793.1 or WP_090726147.1 or WP_090726514.1.
- Acetyl-CoA + Glycine ⇌ L-2-Amino-3-oxobutanoate + CoA in the cytosol. Glycine C-acetyltransferase (EC 2.3.1.37), encoded by WP_090726283.1 or WP_090730307.1.
- L-Serine → Ammonium + Pyruvate in the cytosol. L-serine deaminase (EC 4.3.1.19), encoded by WP_090725476.1 or WP_090726497.1.
- D-Serine → Ammonium + Pyruvate in the cytosol. D-serine deaminase (EC 4.3.1.18), encoded by WP_090726783.1.
- NAD+ + L-Threonine → L-2-Amino-3-oxobutanoate + H+ + NADH in the cytosol. L-threonine dehydrogenase (EC 1.1.1.103), encoded by WP_090730310.1.

Genes: WP_090726017.1, WP_090723793.1, WP_090726147.1, WP_090726514.1, WP_090726283.1, WP_090730307.1, WP_090723681.1, WP_090726864.1, WP_090724255.1, WP_090728915.1, WP_090730449.1, WP_090730479.1, WP_090726783.1, WP_090725476.1, WP_090726497.1, WP_090730310.1

Subsystem: Glycine and Serine Metabolism